Organism: Capra hircus. Proteins placed by automatic annotation (unreviewed entries).

Sub-pathway: sn-glycerol 3-phosphate from glycerol
Step 1 of 1: glycerol kinase (EC 2.7.1.30). Genes: GK5 (A0A452F1V9)
  glycerol + ATP = sn-glycerol 3-phosphate + ADP + H(+) [RHEA:21644]

Not placed at a step:
Other members. Genes: GK2 (A0A452E4Y9), LOC102184853 (A0A452ESH4), GK (A0A452FFR8), LOC108633198 (A0A452FHM3)

Pathway: glycerol degradation via glycerol kinase pathway (polyol metabolism) in Capra hircus.
